Riboflavin/FAD biosynthesis in Fibrobacter succinogenes sub succinogenes S85

Genome GCF_000024665.1 (Other_Bacteria); 8 of 12 orthologous groups present.

- ribA, GTP cyclohydrolase II (COG0807; EC 3.5.4.25): FISUC_RS13745 (WP_015732398.1, 413 aa)
- RibD1, Diaminohydroxyphosphoribosylaminopyrimidine deaminase (COG0117; EC 3.5.4.26): FISUC_RS13730 (WP_014547324.1, 421 aa)
- RibD2, 5-amino-6-(5-phosphoribosylamino)uracil reductase (COG1985; EC 1.1.1.193): FISUC_RS13730 (WP_014547324.1, 421 aa)
- RibB, 3,4-dihydroxy-2-butanone 4-phosphate synthase (COG0108; EC 4.1.99.12): FISUC_RS13745 (WP_015732398.1, 413 aa)
- RibE, 6,7-dimethyl-8-ribityllumazine synthase (COG0054; EC 2.5.1.78): FISUC_RS13750 (WP_014547328.1, 155 aa)
- RibC, Riboflavin synthase (COG0307; EC 2.5.1.9): FISUC_RS13740 (WP_014547326.1, 199 aa)
- RibF1, FAD synthase (COG0196; EC 2.7.7.2): FISUC_RS11560 (WP_014546937.1, 297 aa)
- RibL, FAD synthase (COG0615; EC 2.7.7.2): FISUC_RS04840 (WP_014545708.1, 136 aa), FISUC_RS04960 (WP_014545731.1, 436 aa)
Not found in this genome: gch3 (COG2429), ArfB (COG1402), RibCA (COG1731), RifK (COG1339)
